L-proline degradation into L-glutamate in Dokdonella immobilis

Class: Amino-acid degradation. Proteins placed by automatic annotation (unreviewed entries).

Sub-pathway: L-glutamate from L-proline
Step 2 of 2: L-glutamate gamma-semialdehyde dehydrogenase (EC 1.2.1.88); proline dehydrogenase (EC 1.5.5.2). Genes: SAMN05216289_106160 (A0A1I4WWS0)
  L-glutamate 5-semialdehyde + NAD(+) + H2O = L-glutamate + NADH + 2 H(+) [RHEA:30235]
  L-proline + a quinone = (S)-1-pyrroline-5-carboxylate + a quinol + H(+) [RHEA:23784]
